EMBL GEMs Janibacter corallicola NBRC 107790: Citric Acid Cycle
Organism: Janibacter corallicola NBRC 107790
11 reactions and 11 genes.
The model file names no subsystems; reactions are grouped by the subsystem or pathway that their identifiers have in BiGG, VMH, KEGG or MetaCyc, so a group may be only a fragment of its pathway.

1. Oxoglutarate dehydrogenase (dihydrolipoamide S-succinyltransferase) (AKGDb), EC 2.3.1.61
   Coenzyme A + S Succinyldihydrolipoamide => Succinyl-CoA + Dihydrolipoamide  (cytosol)
   Genes: WP_068254595.1

2. Succinyl-CoA synthetase (ADP-forming) (SUCOAS), EC 6.2.1.5
   ATP + Coenzyme A + Succinate <=> ADP + Phosphate + Succinyl-CoA  (cytosol)
   Genes: WP_068253417.1 and WP_068253419.1

3. Fumarase (FUM), EC 4.2.1.2
   Fumarate + H2O <=> L-Malate  (cytosol)
   Genes: WP_068257228.1

4. Malate dehydrogenase (MDH), EC 1.1.1.37
   L-Malate + Nicotinamide adenine dinucleotide <=> H+ + Nicotinamide adenine dinucleotide - reduced + Oxaloacetate  (cytosol)
   Genes: WP_068253216.1

5. Citrate synthase (CS), EC 2.3.3.3
   Acetyl-CoA + H2O + Oxaloacetate => Citrate + Coenzyme A + H+  (cytosol)
   Genes: WP_068249850.1 or WP_068251092.1

6. ATP-Citrate lyase (ACITL), EC 4.1.3.6
   ATP + Citrate + Coenzyme A => Acetyl-CoA + ADP + Oxaloacetate + Phosphate  (cytosol)

7. Aconitase (ACONT), EC 4.2.1.3
   Citrate <=> Isocitrate  (cytosol)
   Genes: WP_068253019.1

8. Aconitase (half-reaction B, Isocitrate hydro-lyase) (ACONTb), EC 4.2.1.3
   Cis-Aconitate + H2O <=> Isocitrate  (cytosol)
   Genes: WP_068250625.1

9. Isocitrate dehydrogenase (NADP) (ICDHyr), EC 1.1.1.42
   Isocitrate + Nicotinamide adenine dinucleotide phosphate <=> 2-Oxoglutarate + CO2 + Nicotinamide adenine dinucleotide phosphate - reduced  (cytosol)
   Genes: WP_068253222.1

10. 2 oxoglutarate decarboxylase (OXGDC), EC 4.1.1.71
   2-Oxoglutarate + H+ => CO2 + Succinic semialdehyde  (cytosol)
   Genes: WP_084342855.1

11. Aconitase (half-reaction A, Citrate hydro-lyase) (ACONTa), EC 4.2.1.3
   Citrate <=> Cis-Aconitate + H2O  (cytosol)
   Genes: WP_068250625.1